Organism: Homo sapiens

Components:
1. PTMA (Prothymosin alpha, UniProt P06454)
2. UVSSA (UV-stimulated scaffold protein A, UniProt Q2YD98)
3. FCRL1 (Fc receptor-like protein 1, UniProt Q96LA6)
4. PPIL3 (Peptidyl-prolyl cis-trans isomerase-like 3, UniProt Q9H2H8)
5. PTTG2 (Securin-2, UniProt Q9NZH5)
6. PLCL2 (Inactive phospholipase C-like protein 2, UniProt Q9UPR0)

hu.MAP: huMAP3_12977.1
Evidence: machine learning method evidence used in automatic assertion (ECO:0008004)

Complex: Predicted complex FCRL1-PLCL2-PPIL3-PTMA and others
Complex Portal accession: CPX-17588